Ubiquinone and other terpenoid-quinone biosynthesis in Thermofilum pendens Hrk 5
Subsystem of KBase model GCF_000015225.1, a genome-scale metabolic model of Thermofilum pendens Hrk 5. It holds 10 reactions.
The model file names no subsystems; reactions are grouped by the subsystem or pathway that their identifiers have in BiGG, VMH, KEGG or MetaCyc, so a group may be only a fragment of its pathway.

1. rxn03397_c0, EC 2.1.1.201
   S-Adenosyl-L-methionine + 2-Octaprenyl-6-methoxy-1,4-benzoquinone → S-Adenosyl-homocysteine + H+ + 2-Octaprenyl-3-methyl-6-methoxy-1,4-benzoquinone  (cytosol)

2. 2-Octaprenyl-3-methyl-6-methoxy-1,4-benzoquinone ,NADPH2:oxygen oxidoreductase (rxn04139_c0), EC 1.14.13.-
   NADPH + O2 + H+ + 2-Octaprenyl-3-methyl-6-methoxy-1,4-benzoquinone → H2O + NADP + 2-Octaprenyl-3-methyl-5-hydroxy-6-methoxy-1,4-benzoquinone  (cytosol)

3. 3-demethylubiquinone-9 3-o-methyltransferase (rxn11946_c0), EC 2.1.1.64
   S-Adenosyl-L-methionine + 2-Octaprenyl-3-methyl-5-hydroxy-6-methoxy-1,4-benzoquinone → S-Adenosyl-homocysteine + H+ + Ubiquinone-8  (cytosol)

4. L-Tyrosine:2-oxoglutarate aminotransferase (rxn00527_c0), EC 2.6.1.1, 2.6.1.5, 2.6.1.57
   L-Glutamate + p-hydroxyphenylpyruvate → 2-Oxoglutarate + L-Tyrosine  (cytosol)

5. all-trans-octaprenyl-diphosphate:4-hydroxybenzoate 3-octaprenyltransferase (rxn03893_c0), EC 2.5.1.-, 2.5.1.39
   4-Hydroxybenzoate + Farnesylfarnesylgeraniol → PPi + H+ + 3-Octaprenyl-4-hydroxybenzoate  (cytosol)

6. 3-octaprenyl-4-hydroxybenzoate carboxy-lyase (rxn03393_c0), EC 4.1.1.-
   H+ + 3-Octaprenyl-4-hydroxybenzoate → CO2 + 2-Octaprenylphenol  (cytosol)

7. S-adenosyl-L-methionine:3-(all-trans-octaprenyl)benzene-1,2-diol 2-O-methyltransferase (rxn03395_c0), EC 2.1.1.222
   S-Adenosyl-L-methionine + 2-Octaprenyl-6-hydroxyphenol → S-Adenosyl-homocysteine + H+ + 2-Octaprenyl-6-methoxyphenol  (cytosol)

8. (1R,6R)-6-hydroxy-2-succinylcyclohexa-2,4-diene-1-carboxylate hydrolyase (2-succinylbenzoate-forming) (rxn02832_c0), EC 4.2.1.113
   SHCHC → H2O + Succinylbenzoate  (cytosol)

9. O-Succinylbenzoate:CoA ligase (AMP-forming) (rxn02831_c0), EC 6.2.1.26
   ATP + CoA + Succinylbenzoate → PPi + AMP + H+ + Succinylbenzoyl-CoA  (cytosol)

10. O-Succinylbenzoyl-CoA 1,4-dihydroxy-2-naphthoate-lyase (rxn02898_c0), EC 4.1.3.36
   Succinylbenzoyl-CoA → CoA + 1-4-Dihydroxy-2-naphthoate  (cytosol)